Organism: Desulfitobacterium hafniense Y51. Proteins placed by automatic annotation (unreviewed entries).

Sub-pathway: phenylpyruvate from prephenate
Step 1 of 1: prephenate dehydratase (EC 4.2.1.51). Genes: pheA (DSY1892, Q24WB1)
  prephenate + H(+) = 3-phenylpyruvate + CO2 + H2O [RHEA:21648]

Pathway: L-phenylalanine biosynthesis (amino-acid biosynthesis) in Desulfitobacterium hafniense Y51.
